A KEGG organism pathway
Organism: Geomonas paludis (Prokaryotes > Bacteria > Thermodesulfobacteriota > Geomonas)
The steps and any description are KEGG's general ones. This genome's genes are matched to them by orthology.

Reactions
* 1-Hydroxymethylnaphthalene => 1-Naphthaldehyde. 1-Hydroxymethylnaphthalene + NAD+ <=> 1-Naphthaldehyde + NADH + H+ (R06917, EC 1.1.1.1). Catalysed by alcohol dehydrogenase: M1B72_06475.
* (2-Naphthyl)methanol => 2-Naphthaldehyde. (2-Naphthyl)methanol + NAD+ <=> 2-Naphthaldehyde + NADH + H+ (R06927, EC 1.1.1.1). Catalysed by alcohol dehydrogenase: M1B72_06475.

The pathway described above: Naphthalene degradation - Geomonas paludis
KEGG pathway gpl00626
Class: Metabolism > Xenobiotics biodegradation and metabolism
